Clusters of the STRING functional association network
Organism: Blastomyces silverae

Glycerophospholipid metabolism: EMPG_11167 (CDP-diacylglycerol-glycerol-3-phosphate 3-phosphatidyltransferase); EMPG_10858 (Choline_kin_N domain-containing protein); EMPG_11122 (Lipase_3 domain-containing protein); PSD2 (Phosphatidylserine decarboxylase 2 alpha chain); EMPG_10797 (HAD-superfamily subfamily IIA hydrolase); EMPG_17573 (Uncharacterized protein); EMPG_17412 (Uncharacterized protein); EMPG_16708 (Uncharacterized protein); EMPG_16849 (Uncharacterized protein); EMPG_16853 (Uncharacterized protein); EMPG_16368 (acidPPc domain-containing protein); EMPG_16224 (Ethanolamine kinase); EMPG_10325 (Acetyltransferase); EMPG_10142 (FAD-binding PCMH-type domain-containing protein); EMPG_15757 (Uncharacterized protein); EMPG_15818 (Triacylglycerol lipase); EMPG_16190 (Phosphatidyl-N-methylethanolamine N-methyltransferase); EMPG_15949 (CDP-diacylglycerol--serine O-phosphatidyltransferase); EMPG_15211 (PlsC domain-containing protein); EMPG_14990 (Uncharacterized protein); EMPG_14069 (Uncharacterized protein); EMPG_13857 (acidPPc domain-containing protein); EMPG_13936 (Patatin-like phospholipase domain-containing protein); EMPG_09781 (O-acyltransferase); EMPG_09808 (1-acyl-sn-glycerol-3-phosphate acyltransferase); EMPG_09695 (O-acyltransferase); EMPG_15194 (Uncharacterized protein); EMPG_15156 (Uncharacterized protein); EMPG_14989 (Tafazzin family protein); EMPG_12929 (Phospholipase); EMPG_13078 (Choline-phosphate cytidylyltransferase); EMPG_12054 (Uncharacterized protein); EMPG_12326 (Ethanolamine-phosphate cytidylyltransferase); EMPG_09478 (PNPLA domain-containing protein); EMPG_12071 (CDP-diacylglycerol--glycerol-3-phosphate 3-phosphatidyltransferase); EMPG_13003 (Phospholipase); EMPG_12906 (Uncharacterized protein); EMPG_11302 (Phosphatidylethanolamine N-methyltransferase); EMPG_11947 (Ethanolaminephosphotransferase); EMPG_11944 (Oxidoreductase); EMPG_11844 (Phosphatidate cytidylyltransferase); EMPG_11744 (Patatin-like phospholipase domain-containing protein); EMPG_11463 (Phospholipid:diacylglycerol acyltransferase)
Glycerophospholipid biosynthesis, and Phospholipid metabolism: EMPG_11167 (CDP-diacylglycerol-glycerol-3-phosphate 3-phosphatidyltransferase); EMPG_10858 (Choline_kin_N domain-containing protein); PSD2 (Phosphatidylserine decarboxylase 2 alpha chain); EMPG_10797 (HAD-superfamily subfamily IIA hydrolase); EMPG_17573 (Uncharacterized protein); EMPG_17412 (Uncharacterized protein); EMPG_16708 (Uncharacterized protein); EMPG_16368 (acidPPc domain-containing protein); EMPG_16224 (Ethanolamine kinase); EMPG_10325 (Acetyltransferase); EMPG_10142 (FAD-binding PCMH-type domain-containing protein); EMPG_15757 (Uncharacterized protein); EMPG_16190 (Phosphatidyl-N-methylethanolamine N-methyltransferase); EMPG_15949 (CDP-diacylglycerol--serine O-phosphatidyltransferase); EMPG_14990 (Uncharacterized protein); EMPG_15194 (Uncharacterized protein); EMPG_15156 (Uncharacterized protein); EMPG_14989 (Tafazzin family protein); EMPG_12929 (Phospholipase); EMPG_13078 (Choline-phosphate cytidylyltransferase); EMPG_12326 (Ethanolamine-phosphate cytidylyltransferase); EMPG_12071 (CDP-diacylglycerol--glycerol-3-phosphate 3-phosphatidyltransferase); EMPG_13003 (Phospholipase); EMPG_12906 (Uncharacterized protein); EMPG_11302 (Phosphatidylethanolamine N-methyltransferase); EMPG_11947 (Ethanolaminephosphotransferase); EMPG_11844 (Phosphatidate cytidylyltransferase)
Phosphatidylcholine biosynthetic process, and Role of phospholipids in phagocytosis: EMPG_10858 (Choline_kin_N domain-containing protein); PSD2 (Phosphatidylserine decarboxylase 2 alpha chain); EMPG_17412 (Uncharacterized protein); EMPG_16708 (Uncharacterized protein); EMPG_16368 (acidPPc domain-containing protein); EMPG_16224 (Ethanolamine kinase); EMPG_16190 (Phosphatidyl-N-methylethanolamine N-methyltransferase); EMPG_15949 (CDP-diacylglycerol--serine O-phosphatidyltransferase); EMPG_12929 (Phospholipase); EMPG_13078 (Choline-phosphate cytidylyltransferase); EMPG_12326 (Ethanolamine-phosphate cytidylyltransferase); EMPG_13003 (Phospholipase); EMPG_11302 (Phosphatidylethanolamine N-methyltransferase); EMPG_11947 (Ethanolaminephosphotransferase); EMPG_11844 (Phosphatidate cytidylyltransferase)
Phospholipid metabolism, and Phospholipase D family: PSD2 (Phosphatidylserine decarboxylase 2 alpha chain); EMPG_16708 (Uncharacterized protein); EMPG_16368 (acidPPc domain-containing protein); EMPG_16190 (Phosphatidyl-N-methylethanolamine N-methyltransferase); EMPG_15949 (CDP-diacylglycerol--serine O-phosphatidyltransferase); EMPG_12929 (Phospholipase); EMPG_13003 (Phospholipase); EMPG_11302 (Phosphatidylethanolamine N-methyltransferase); EMPG_11947 (Ethanolaminephosphotransferase); EMPG_11844 (Phosphatidate cytidylyltransferase)
Phospholipid methyltransferase, and Choline/ethanolamine phosphotransferase: EMPG_16708 (Uncharacterized protein); EMPG_16190 (Phosphatidyl-N-methylethanolamine N-methyltransferase); EMPG_13003 (Phospholipase); EMPG_11302 (Phosphatidylethanolamine N-methyltransferase); EMPG_11947 (Ethanolaminephosphotransferase)
CDP-choline pathway: EMPG_10858 (Choline_kin_N domain-containing protein); EMPG_17412 (Uncharacterized protein); EMPG_16224 (Ethanolamine kinase); EMPG_13078 (Choline-phosphate cytidylyltransferase); EMPG_12326 (Ethanolamine-phosphate cytidylyltransferase)
Acyl chain remodelling of PG, and Cardiolipin metabolic process: EMPG_11167 (CDP-diacylglycerol-glycerol-3-phosphate 3-phosphatidyltransferase); EMPG_10797 (HAD-superfamily subfamily IIA hydrolase); EMPG_17573 (Uncharacterized protein); EMPG_10325 (Acetyltransferase); EMPG_10142 (FAD-binding PCMH-type domain-containing protein); EMPG_15757 (Uncharacterized protein); EMPG_14990 (Uncharacterized protein); EMPG_15194 (Uncharacterized protein); EMPG_15156 (Uncharacterized protein); EMPG_14989 (Tafazzin family protein); EMPG_12071 (CDP-diacylglycerol--glycerol-3-phosphate 3-phosphatidyltransferase); EMPG_12906 (Uncharacterized protein)
Mixed, incl. HAD-hyrolase-like, and Synthesis of PG: EMPG_11167 (CDP-diacylglycerol-glycerol-3-phosphate 3-phosphatidyltransferase); EMPG_10797 (HAD-superfamily subfamily IIA hydrolase); EMPG_17573 (Uncharacterized protein); EMPG_10142 (FAD-binding PCMH-type domain-containing protein); EMPG_15194 (Uncharacterized protein); EMPG_12071 (CDP-diacylglycerol--glycerol-3-phosphate 3-phosphatidyltransferase); EMPG_12906 (Uncharacterized protein)
Triglyceride metabolic process, and 1-acylglycerol-3-phosphate O-acyltransferase activity: EMPG_11122 (Lipase_3 domain-containing protein); EMPG_16849 (Uncharacterized protein); EMPG_16853 (Uncharacterized protein); EMPG_15818 (Triacylglycerol lipase); EMPG_15211 (PlsC domain-containing protein); EMPG_14069 (Uncharacterized protein); EMPG_13857 (acidPPc domain-containing protein); EMPG_13936 (Patatin-like phospholipase domain-containing protein); EMPG_09781 (O-acyltransferase); EMPG_09808 (1-acyl-sn-glycerol-3-phosphate acyltransferase); EMPG_09695 (O-acyltransferase); EMPG_12054 (Uncharacterized protein); EMPG_09478 (PNPLA domain-containing protein); EMPG_11944 (Oxidoreductase); EMPG_11744 (Patatin-like phospholipase domain-containing protein); EMPG_11463 (Phospholipid:diacylglycerol acyltransferase)
Triacylglycerol lipase, N-terminal, and Acylglycerol biosynthetic process: EMPG_11122 (Lipase_3 domain-containing protein); EMPG_16849 (Uncharacterized protein); EMPG_13857 (acidPPc domain-containing protein); EMPG_13936 (Patatin-like phospholipase domain-containing protein); EMPG_09781 (O-acyltransferase); EMPG_09478 (PNPLA domain-containing protein); EMPG_11744 (Patatin-like phospholipase domain-containing protein); EMPG_11463 (Phospholipid:diacylglycerol acyltransferase)
1-acylglycerol-3-phosphate O-acyltransferase activity, and Glycerone-phosphate O-acyltransferase activity: EMPG_15211 (PlsC domain-containing protein); EMPG_14069 (Uncharacterized protein); EMPG_09808 (1-acyl-sn-glycerol-3-phosphate acyltransferase); EMPG_12054 (Uncharacterized protein); EMPG_11944 (Oxidoreductase)
Alditol phosphate metabolic process, and Water channel activity: EMPG_17340 (Glycerol-3-phosphate dehydrogenase [NAD(+)]); EMPG_17555 (Bromo domain-containing protein); EMPG_11083 (Uncharacterized protein); EMPG_16677 (Glycerol-3-phosphate dehydrogenase); EMPG_16684 (Glycerol kinase); EMPG_14965 (Uncharacterized protein); EMPG_16822 (Glycerol-3-phosphate dehydrogenase); EMPG_16682 (Aquaglyceroporin like protein, other eukaryote); EMPG_13285 (Acetyltransferase); EMPG_14381 (Uncharacterized protein)
Alditol phosphate metabolic process: EMPG_17340 (Glycerol-3-phosphate dehydrogenase [NAD(+)]); EMPG_16677 (Glycerol-3-phosphate dehydrogenase); EMPG_16684 (Glycerol kinase); EMPG_16822 (Glycerol-3-phosphate dehydrogenase); EMPG_13285 (Acetyltransferase)
Tricarboxylic acid cycle, and Biotin transport and metabolism: EMPG_10869 (Dihydrolipoamide acetyltransferase component of pyruvate dehydrogenase); EMPG_11003 (Succinate dehydrogenase (Ubiquinone) cytochrome b560 subunit); EMPG_10894 (ULP_PROTEASE domain-containing protein); EMPG_10405 (Pyruvate carboxylase); EMPG_10385 (FAD_binding_2 domain-containing protein); EMPG_10139 (Fumarate hydratase, class II); EMPG_10076 (Uncharacterized protein); EMPG_17609 (2-haloacid dehalogenase); EMPG_17359 (Citrate synthase); EMPG_17304 (ATP citrate (Pro-S)-lyase); EMPG_17608 (2-haloacid dehalogenase); EMPG_16506 (Biotin apo-protein ligase); EMPG_16837 (DAO domain-containing protein); EMPG_16331 (Uncharacterized protein); EMPG_16308 (Succinate dehydrogenase [ubiquinone] flavoprotein subunit, mitochondri); EMPG_16296 (Homoaconitate hydratase); EMPG_16305 (Succinate dehydrogenase (Ubiquinone) cytochrome b560 subunit); EMPG_17922 (Leukotriene A(4) hydrolase); EMPG_16195 (ATP citrate (Pro-S)-lyase); EMPG_15666 (Malate dehydrogenase, NAD-dependent); EMPG_15661 (Succinyl-CoA synthetase beta subunit); EMPG_15660 (Succinyl-CoA synthetase beta subunit); EMPG_17305 (ATP-citrate synthase subunit 1); EMPG_10019 (Succinate-semialdehyde dehydrogenase); EMPG_15379 (Succinate dehydrogenase [ubiquinone] iron-sulfur subunit, mitochondria); EMPG_14910 (Succinate dehydrogenase [ubiquinone] cytochrome b small subunit); EMPG_14871 (Succinate dehydrogenase [ubiquinone] flavoprotein subunit, mitochondri); EMPG_14651 (Uncharacterized protein); EMPG_14850 (CN hydrolase domain-containing protein); EMPG_14704 (Succinyl-CoA synthetase alpha subunit); EMPG_14223 (Zn(2)-C6 fungal-type domain-containing protein); EMPG_14072 (Acetyl-CoA carboxylase); EMPG_14332 (Citrate synthase); EMPG_13372 (Malate dehydrogenase); EMPG_13443 (Propionyl-CoA carboxylase beta chain); EMPG_13579 (Isocitrate dehydrogenase [NAD] subunit, mitochondrial); EMPG_15331 (Oxoglutarate dehydrogenase (Succinyl-transferring), E1 component); EMPG_12982 (Uncharacterized protein); EMPG_13264 (Malate dehydrogenase); EMPG_13110 (3-methylcrotonyl-CoA carboxylase alpha subunit); EMPG_09644 (Nitrilase); EMPG_12153 (Succinate--CoA ligase [ADP-forming] subunit alpha, mitochondrial); EMPG_09864 (Uncharacterized protein); EMPG_13444 (Uncharacterized protein); EMPG_13369 (Isocitrate dehydrogenase [NADP]); EMPG_11608 (Isocitrate lyase); EMPG_11486 (Urea carboxylase); EMPG_12979 (Isocitrate dehydrogenase [NAD] subunit, mitochondrial); EMPG_12437 (Aconitate hydratase, mitochondrial); EMPG_11875 (Succinate dehydrogenase assembly factor 2, mitochondrial)
Citrate cycle (TCA cycle), and Biotin transport and metabolism: EMPG_10869 (Dihydrolipoamide acetyltransferase component of pyruvate dehydrogenase); EMPG_11003 (Succinate dehydrogenase (Ubiquinone) cytochrome b560 subunit); EMPG_10405 (Pyruvate carboxylase); EMPG_10385 (FAD_binding_2 domain-containing protein); EMPG_10139 (Fumarate hydratase, class II); EMPG_10076 (Uncharacterized protein); EMPG_17359 (Citrate synthase); EMPG_17304 (ATP citrate (Pro-S)-lyase); EMPG_16506 (Biotin apo-protein ligase); EMPG_16837 (DAO domain-containing protein); EMPG_16331 (Uncharacterized protein); EMPG_16308 (Succinate dehydrogenase [ubiquinone] flavoprotein subunit, mitochondri); EMPG_16305 (Succinate dehydrogenase (Ubiquinone) cytochrome b560 subunit); EMPG_16195 (ATP citrate (Pro-S)-lyase); EMPG_15666 (Malate dehydrogenase, NAD-dependent); EMPG_15661 (Succinyl-CoA synthetase beta subunit); EMPG_15660 (Succinyl-CoA synthetase beta subunit); EMPG_17305 (ATP-citrate synthase subunit 1); EMPG_10019 (Succinate-semialdehyde dehydrogenase); EMPG_15379 (Succinate dehydrogenase [ubiquinone] iron-sulfur subunit, mitochondria); EMPG_14910 (Succinate dehydrogenase [ubiquinone] cytochrome b small subunit); EMPG_14871 (Succinate dehydrogenase [ubiquinone] flavoprotein subunit, mitochondri); EMPG_14651 (Uncharacterized protein); EMPG_14704 (Succinyl-CoA synthetase alpha subunit); EMPG_14223 (Zn(2)-C6 fungal-type domain-containing protein); EMPG_14072 (Acetyl-CoA carboxylase); EMPG_14332 (Citrate synthase); EMPG_13372 (Malate dehydrogenase); EMPG_13443 (Propionyl-CoA carboxylase beta chain); EMPG_13579 (Isocitrate dehydrogenase [NAD] subunit, mitochondrial); EMPG_15331 (Oxoglutarate dehydrogenase (Succinyl-transferring), E1 component); EMPG_12982 (Uncharacterized protein); EMPG_13264 (Malate dehydrogenase); EMPG_13110 (3-methylcrotonyl-CoA carboxylase alpha subunit); EMPG_09644 (Nitrilase); EMPG_12153 (Succinate--CoA ligase [ADP-forming] subunit alpha, mitochondrial); EMPG_09864 (Uncharacterized protein); EMPG_13444 (Uncharacterized protein); EMPG_13369 (Isocitrate dehydrogenase [NADP]); EMPG_11608 (Isocitrate lyase); EMPG_11486 (Urea carboxylase); EMPG_12979 (Isocitrate dehydrogenase [NAD] subunit, mitochondrial); EMPG_12437 (Aconitate hydratase, mitochondrial); EMPG_11875 (Succinate dehydrogenase assembly factor 2, mitochondrial)
Tricarboxylic acid cycle, and ATP citrate synthase activity: EMPG_10869 (Dihydrolipoamide acetyltransferase component of pyruvate dehydrogenase); EMPG_11003 (Succinate dehydrogenase (Ubiquinone) cytochrome b560 subunit); EMPG_10385 (FAD_binding_2 domain-containing protein); EMPG_10139 (Fumarate hydratase, class II); EMPG_17359 (Citrate synthase); EMPG_17304 (ATP citrate (Pro-S)-lyase); EMPG_16837 (DAO domain-containing protein); EMPG_16308 (Succinate dehydrogenase [ubiquinone] flavoprotein subunit, mitochondri); EMPG_16305 (Succinate dehydrogenase (Ubiquinone) cytochrome b560 subunit); EMPG_16195 (ATP citrate (Pro-S)-lyase); EMPG_15666 (Malate dehydrogenase, NAD-dependent); EMPG_15661 (Succinyl-CoA synthetase beta subunit); EMPG_15660 (Succinyl-CoA synthetase beta subunit); EMPG_17305 (ATP-citrate synthase subunit 1); EMPG_15379 (Succinate dehydrogenase [ubiquinone] iron-sulfur subunit, mitochondria); EMPG_14910 (Succinate dehydrogenase [ubiquinone] cytochrome b small subunit); EMPG_14871 (Succinate dehydrogenase [ubiquinone] flavoprotein subunit, mitochondri); EMPG_14651 (Uncharacterized protein); EMPG_14704 (Succinyl-CoA synthetase alpha subunit); EMPG_14332 (Citrate synthase); EMPG_13372 (Malate dehydrogenase); EMPG_15331 (Oxoglutarate dehydrogenase (Succinyl-transferring), E1 component); EMPG_13264 (Malate dehydrogenase); EMPG_12153 (Succinate--CoA ligase [ADP-forming] subunit alpha, mitochondrial); EMPG_09864 (Uncharacterized protein); EMPG_11608 (Isocitrate lyase); EMPG_12437 (Aconitate hydratase, mitochondrial); EMPG_11875 (Succinate dehydrogenase assembly factor 2, mitochondrial)
Tricarboxylic acid cycle: EMPG_10869 (Dihydrolipoamide acetyltransferase component of pyruvate dehydrogenase); EMPG_11003 (Succinate dehydrogenase (Ubiquinone) cytochrome b560 subunit); EMPG_10139 (Fumarate hydratase, class II); EMPG_17359 (Citrate synthase); EMPG_17304 (ATP citrate (Pro-S)-lyase); EMPG_16308 (Succinate dehydrogenase [ubiquinone] flavoprotein subunit, mitochondri); EMPG_16305 (Succinate dehydrogenase (Ubiquinone) cytochrome b560 subunit); EMPG_16195 (ATP citrate (Pro-S)-lyase); EMPG_15666 (Malate dehydrogenase, NAD-dependent); EMPG_15661 (Succinyl-CoA synthetase beta subunit); EMPG_15660 (Succinyl-CoA synthetase beta subunit); EMPG_17305 (ATP-citrate synthase subunit 1); EMPG_15379 (Succinate dehydrogenase [ubiquinone] iron-sulfur subunit, mitochondria); EMPG_14910 (Succinate dehydrogenase [ubiquinone] cytochrome b small subunit); EMPG_14871 (Succinate dehydrogenase [ubiquinone] flavoprotein subunit, mitochondri); EMPG_14704 (Succinyl-CoA synthetase alpha subunit); EMPG_14332 (Citrate synthase); EMPG_13372 (Malate dehydrogenase); EMPG_15331 (Oxoglutarate dehydrogenase (Succinyl-transferring), E1 component); EMPG_13264 (Malate dehydrogenase); EMPG_12153 (Succinate--CoA ligase [ADP-forming] subunit alpha, mitochondrial); EMPG_11608 (Isocitrate lyase); EMPG_12437 (Aconitate hydratase, mitochondrial)
Tricarboxylic acid cycle: EMPG_10869 (Dihydrolipoamide acetyltransferase component of pyruvate dehydrogenase); EMPG_11003 (Succinate dehydrogenase (Ubiquinone) cytochrome b560 subunit); EMPG_10139 (Fumarate hydratase, class II); EMPG_16308 (Succinate dehydrogenase [ubiquinone] flavoprotein subunit, mitochondri); EMPG_16305 (Succinate dehydrogenase (Ubiquinone) cytochrome b560 subunit); EMPG_15661 (Succinyl-CoA synthetase beta subunit); EMPG_15660 (Succinyl-CoA synthetase beta subunit); EMPG_15379 (Succinate dehydrogenase [ubiquinone] iron-sulfur subunit, mitochondria); EMPG_14910 (Succinate dehydrogenase [ubiquinone] cytochrome b small subunit); EMPG_14871 (Succinate dehydrogenase [ubiquinone] flavoprotein subunit, mitochondri); EMPG_14704 (Succinyl-CoA synthetase alpha subunit); EMPG_15331 (Oxoglutarate dehydrogenase (Succinyl-transferring), E1 component); EMPG_12153 (Succinate--CoA ligase [ADP-forming] subunit alpha, mitochondrial)
Fumarate reductase complex, and 3Fe-4S: EMPG_10139 (Fumarate hydratase, class II); EMPG_16305 (Succinate dehydrogenase (Ubiquinone) cytochrome b560 subunit); EMPG_15379 (Succinate dehydrogenase [ubiquinone] iron-sulfur subunit, mitochondria); EMPG_14910 (Succinate dehydrogenase [ubiquinone] cytochrome b small subunit); EMPG_14871 (Succinate dehydrogenase [ubiquinone] flavoprotein subunit, mitochondri)
succinate-CoA ligase complex, and Oxoglutarate dehydrogenase complex: EMPG_10869 (Dihydrolipoamide acetyltransferase component of pyruvate dehydrogenase); EMPG_15661 (Succinyl-CoA synthetase beta subunit); EMPG_15660 (Succinyl-CoA synthetase beta subunit); EMPG_14704 (Succinyl-CoA synthetase alpha subunit); EMPG_15331 (Oxoglutarate dehydrogenase (Succinyl-transferring), E1 component); EMPG_12153 (Succinate--CoA ligase [ADP-forming] subunit alpha, mitochondrial)
Acyltransferase activity, acyl groups converted into alkyl on transfer, and L-malate dehydrogenase activity: EMPG_17359 (Citrate synthase); EMPG_17304 (ATP citrate (Pro-S)-lyase); EMPG_16195 (ATP citrate (Pro-S)-lyase); EMPG_15666 (Malate dehydrogenase, NAD-dependent); EMPG_17305 (ATP-citrate synthase subunit 1); EMPG_14332 (Citrate synthase); EMPG_13372 (Malate dehydrogenase); EMPG_13264 (Malate dehydrogenase); EMPG_11608 (Isocitrate lyase); EMPG_12437 (Aconitate hydratase, mitochondrial)
ATP citrate synthase activity, and Citrate synthase activity: EMPG_17304 (ATP citrate (Pro-S)-lyase); EMPG_16195 (ATP citrate (Pro-S)-lyase); EMPG_15666 (Malate dehydrogenase, NAD-dependent); EMPG_17305 (ATP-citrate synthase subunit 1); EMPG_14332 (Citrate synthase)
Proteasome complex, and Ubiquitin carboxyl-terminal hydrolase, family 1: EMPG_10989 (26S proteasome non-ATPase regulatory subunit 10); EMPG_10789 (ANK_REP_REGION domain-containing protein); EMPG_10828 (Proteasome subunit alpha type); EMPG_10391 (Proteasome subunit beta); EMPG_10199 (Uncharacterized protein); EMPG_10302 (Ubiquitin carboxyl-terminal hydrolase); EMPG_10202 (Uncharacterized protein); EMPG_17577 (Proteasome activator subunit 4); EMPG_10050 (Uncharacterized protein); EMPG_16938 (Uncharacterized protein); EMPG_11050 (CSN8_PSD8_EIF3K domain-containing protein); EMPG_09368 (26S protease regulatory subunit 4); EMPG_10880 (UCH_1 domain-containing protein); EMPG_10859 (Ubiquitin carboxyl-terminal hydrolase); EMPG_16738 (Proteasome subunit alpha type); EMPG_16436 (Uncharacterized protein); EMPG_16482 (Proteasome subunit alpha type); EMPG_16356 (26S proteasome regulatory subunit N3); EMPG_16112 (20S proteasome subunit alpha 6); EMPG_15802 (Uncharacterized protein); EMPG_15879 (26S proteasome regulatory subunit rpn11); EMPG_15963 (26S proteasome regulatory subunit N7); EMPG_15754 (HET domain-containing protein); EMPG_15620 (Uncharacterized protein); EMPG_17491 (Proteasome subunit alpha type); EMPG_15535 (Proteasome subunit alpha type); EMPG_17165 (ANK_REP_REGION domain-containing protein); EMPG_15094 (Proteasome subunit alpha type); EMPG_14725 (26S proteasome regulatory subunit N6); EMPG_14621 (Uncharacterized protein); EMPG_14870 (26S protease regulatory subunit 7); EMPG_14487 (26S proteasome regulatory subunit rpn-8); EMPG_14383 (26S protease regulatory subunit 8); EMPG_14343 (26S proteasome regulatory subunit RPN1); EMPG_13933 (26S proteasome regulatory subunit RPN2); EMPG_13922 (20S proteasome subunit beta 4); EMPG_14153 (NLPC_P60 domain-containing protein); EMPG_13377 (ANK_REP_REGION domain-containing protein); EMPG_15308 (RPN13_C domain-containing protein); EMPG_12967 (20S proteasome subunit beta 6); EMPG_12963 (Proteasome subunit beta); EMPG_12983 (Proteasome endopeptidase complex); EMPG_12617 (26S proteasome regulatory subunit T4); EMPG_12863 (Ubiquitin carboxyl-terminal hydrolase); EMPG_12618 (26S proteasome regulatory subunit T4); EMPG_09855 (Proteasome subunit beta); EMPG_12244 (Proteasome component PUP3); EMPG_12161 (Ubiquitin carboxyl-terminal hydrolase); EMPG_09420 (26S protease regulatory subunit 6A); EMPG_11794 (26S proteasome regulatory subunit N9); EMPG_11398 (26S proteasome regulatory subunit N5); EMPG_11574 (20S proteasome subunit beta 2)
Biotin transport and metabolism, and Omega-amidase activity: EMPG_10405 (Pyruvate carboxylase); EMPG_10076 (Uncharacterized protein); EMPG_16506 (Biotin apo-protein ligase); EMPG_16331 (Uncharacterized protein); EMPG_14223 (Zn(2)-C6 fungal-type domain-containing protein); EMPG_14072 (Acetyl-CoA carboxylase); EMPG_13443 (Propionyl-CoA carboxylase beta chain); EMPG_12982 (Uncharacterized protein); EMPG_13110 (3-methylcrotonyl-CoA carboxylase alpha subunit); EMPG_09644 (Nitrilase); EMPG_13444 (Uncharacterized protein); EMPG_11486 (Urea carboxylase)
Biotin transport and metabolism: EMPG_10405 (Pyruvate carboxylase); EMPG_16506 (Biotin apo-protein ligase); EMPG_14072 (Acetyl-CoA carboxylase); EMPG_13443 (Propionyl-CoA carboxylase beta chain); EMPG_13110 (3-methylcrotonyl-CoA carboxylase alpha subunit); EMPG_13444 (Uncharacterized protein); EMPG_11486 (Urea carboxylase)
Proteasome complex, and Ubiquitin carboxyl-terminal hydrolase, family 1: EMPG_10989 (26S proteasome non-ATPase regulatory subunit 10); EMPG_10789 (ANK_REP_REGION domain-containing protein); EMPG_10828 (Proteasome subunit alpha type); EMPG_10391 (Proteasome subunit beta); EMPG_10302 (Ubiquitin carboxyl-terminal hydrolase); EMPG_17577 (Proteasome activator subunit 4); EMPG_10050 (Uncharacterized protein); EMPG_16938 (Uncharacterized protein); EMPG_11050 (CSN8_PSD8_EIF3K domain-containing protein); EMPG_09368 (26S protease regulatory subunit 4); EMPG_10880 (UCH_1 domain-containing protein); EMPG_10859 (Ubiquitin carboxyl-terminal hydrolase); EMPG_16738 (Proteasome subunit alpha type); EMPG_16436 (Uncharacterized protein); EMPG_16482 (Proteasome subunit alpha type); EMPG_16356 (26S proteasome regulatory subunit N3); EMPG_16112 (20S proteasome subunit alpha 6); EMPG_15802 (Uncharacterized protein); EMPG_15879 (26S proteasome regulatory subunit rpn11); EMPG_15963 (26S proteasome regulatory subunit N7); EMPG_17491 (Proteasome subunit alpha type); EMPG_15535 (Proteasome subunit alpha type); EMPG_15094 (Proteasome subunit alpha type); EMPG_14725 (26S proteasome regulatory subunit N6); EMPG_14621 (Uncharacterized protein); EMPG_14870 (26S protease regulatory subunit 7); EMPG_14487 (26S proteasome regulatory subunit rpn-8); EMPG_14383 (26S protease regulatory subunit 8); EMPG_14343 (26S proteasome regulatory subunit RPN1); EMPG_13933 (26S proteasome regulatory subunit RPN2); EMPG_13922 (20S proteasome subunit beta 4); EMPG_14153 (NLPC_P60 domain-containing protein); EMPG_15308 (RPN13_C domain-containing protein); EMPG_12967 (20S proteasome subunit beta 6); EMPG_12963 (Proteasome subunit beta); EMPG_12983 (Proteasome endopeptidase complex); EMPG_12617 (26S proteasome regulatory subunit T4); EMPG_12863 (Ubiquitin carboxyl-terminal hydrolase); EMPG_12618 (26S proteasome regulatory subunit T4); EMPG_09855 (Proteasome subunit beta); EMPG_12244 (Proteasome component PUP3); EMPG_12161 (Ubiquitin carboxyl-terminal hydrolase); EMPG_09420 (26S protease regulatory subunit 6A); EMPG_11794 (26S proteasome regulatory subunit N9); EMPG_11398 (26S proteasome regulatory subunit N5); EMPG_11574 (20S proteasome subunit beta 2)
